Organism: Anhinga rufa. Proteins placed by automatic annotation (unreviewed entries).

Sub-pathway: AMP from 3',5'-cyclic AMP
Step 1 of 1: 3',5'-cyclic-AMP phosphodiesterase (EC 3.1.4.53). Genes: Pde4c (ANHRUF_R02196, A0A7L3G392)
  3',5'-cyclic AMP + H2O = AMP + H(+) [RHEA:25277]

Pathway: 3',5'-cyclic AMP degradation (purine metabolism) in Anhinga rufa.
